MapMan bin: Lipid metabolism > glycerolipid biosynthesis > phosphatidylethanolamine > mitochondrial phosphatidylserine decarboxylation pathway > phosphatidylserine-transfer-dependent route > UPS2-Mdm35 phospholipid transfer complex > component UPS2
Species: Solanum lycopersicum
Database: MapMan bin assignment (PLAZA 5.0)
Identifier: 5.2.4.3.1.1.1
Parent bin: Lipid metabolism > glycerolipid biosynthesis > phosphatidylethanolamine > mitochondrial phosphatidylserine decarboxylation pathway > phosphatidylserine-transfer-dependent route > UPS2-Mdm35 phospholipid transfer complex

Genes assigned to this bin (2):
- LOC101250487 (uncharacterized LOC101250487)
- LOC101252050 (AP2-like ethylene-responsive transcription factor PLT2)
